# Carbon fixation pathways in prokaryotes - Halotalea alkalilenta
KEGG pathway haa00720
Organism: Halotalea alkalilenta (Prokaryotes > Bacteria > other Gammaproteobacteria > Halotalea)
Genes are placed on KEGG's reference pathway by orthology. The organism may not use every step.
Only part of this genome's gene assignments is listed here.
Class: Metabolism > Energy metabolism

Reductive citrate cycle (Arnon-Buchanan cycle) (module M00173, partly present):
(1) Acetyl-CoA => Pyruvate. Reaction R01196 or R10866.
(2) Pyruvate => Phosphoenolpyruvate. ATP + Pyruvate + H2O <=> AMP + Phosphoenolpyruvate + Orthophosphate (R00199, EC 2.7.9.2). Catalysed by pyruvate, water dikinase: A5892_05735.
(3) Phosphoenolpyruvate => Oxaloacetate. Orthophosphate + Oxaloacetate <=> H2O + Phosphoenolpyruvate + CO2 (R00345, EC 4.1.1.31). Catalysed by phosphoenolpyruvate carboxylase: A5892_11380.
Alternative to steps 2-3: Pyruvate => Oxaloacetate. ATP + Pyruvate + HCO3- <=> ADP + Orthophosphate + Oxaloacetate (R00344, EC 6.4.1.1). Catalysed by pyruvate carboxylase: A5892_08205.
(4) Oxaloacetate => (S)-Malate. Reaction R00342.
(5) (S)-Malate <=> Fumarate. (S)-Malate <=> Fumarate + H2O (R01082, EC 4.2.1.2). Catalysed by fumarate hydratase, class I: A5892_14035; fumarate hydratase, class II: aspA (A5892_09300).
(6) Fumarate <=> Succinate. Quinone + Succinate <=> Hydroquinone + Fumarate (R02164, EC 1.3.5.1). Catalysed by succinate dehydrogenase flavoprotein subunit: sdhA (A5892_14305); succinate dehydrogenase iron-sulfur subunit: sdhB (A5892_14300); succinate dehydrogenase cytochrome b subunit: A5892_14315; succinate dehydrogenase membrane anchor subunit: A5892_14310.
(7) Succinate => Succinyl-CoA. ATP + Succinate + CoA <=> ADP + Orthophosphate + Succinyl-CoA (R00405, EC 6.2.1.5). Catalysed by succinyl-CoA synthetase alpha subunit: A5892_14275; succinyl-CoA synthetase beta subunit: sucC (A5892_14280).
(8) Succinyl-CoA => 2-Oxoglutarate. Reaction R01197.
(9) 2-Oxoglutarate => Isocitrate. Isocitrate + NADP+ <=> 2-Oxoglutarate + CO2 + NADPH + H+ (R00267, EC 1.1.1.42). Catalysed by isocitrate dehydrogenase: A5892_15405.
(10) Isocitrate => cis-Aconitate. Isocitrate <=> cis-Aconitate + H2O (R01900, EC 4.2.1.3). Catalysed by aconitate hydratase 2 / 2-methylisocitrate dehydratase: A5892_09670; aconitate hydratase A / 2-methylisocitrate dehydratase: A5892_05140.
(11) cis-Aconitate => Citrate. Citrate <=> cis-Aconitate + H2O (R01325, EC 4.2.1.3). Catalysed by aconitate hydratase 2 / 2-methylisocitrate dehydratase: A5892_09670; aconitate hydratase A / 2-methylisocitrate dehydratase: A5892_05140.
(12) Citrate => (3S)-Citryl-CoA. Reaction R01322.
(13) (3S)-Citryl-CoA => Oxaloacetate + Acetyl-CoA. Reaction R00354.

Further reactions:
Acetyl-CoA => Malonyl-CoA. ATP + Acetyl-CoA + HCO3- <=> ADP + Orthophosphate + Malonyl-CoA (R00742, EC 6.4.1.2). Catalysed by acetyl-CoA carboxylase, biotin carboxylase subunit: A5892_06705, A5892_10650, A5892_12415; acetyl-CoA carboxylase carboxyl transferase subunit alpha: A5892_05270; acetyl-CoA carboxylase carboxyl transferase subunit beta: A5892_10260; acetyl-CoA carboxylase biotin carboxyl carrier protein: A5892_06710, A5892_10655, A5892_12410, A5892_12430.
Acetoacetyl-CoA => Acetyl-CoA. 2 Acetyl-CoA <=> CoA + Acetoacetyl-CoA (R00238, EC 2.3.1.9). Catalysed by acetyl-CoA C-acetyltransferase: A5892_02215, A5892_05425.
10-Formyltetrahydrofolate => 5,10-Methenyltetrahydrofolate. 5,10-Methenyltetrahydrofolate + H2O <=> 10-Formyltetrahydrofolate + H+ (R01655, EC 3.5.4.9). Catalysed by methylenetetrahydrofolate dehydrogenase (NADP+) / methenyltetrahydrofolate cyclohydrolase: A5892_09720.
5,10-Methenyltetrahydrofolate => 5,10-Methylenetetrahydrofolate. 5,10-Methylenetetrahydrofolate + NADP+ <=> 5,10-Methenyltetrahydrofolate + NADPH (R01220, EC 1.5.1.5). Catalysed by methylenetetrahydrofolate dehydrogenase (NADP+) / methenyltetrahydrofolate cyclohydrolase: A5892_09720.
5,10-Methylenetetrahydrofolate => 5-Methyltetrahydrofolate. 5-Methyltetrahydrofolate + NAD+ <=> 5,10-Methylenetetrahydrofolate + NADH + H+ (R07168, EC 1.5.1.54). Catalysed by methylenetetrahydrofolate reductase (NADH): A5892_00540.
Acetyl phosphate <=> Acetate. ATP + Acetate <=> ADP + Acetyl phosphate (R00315, EC 2.7.2.1). Catalysed by acetate kinase: A5892_05955.
Acetate => Acetyl-CoA. ATP + Acetate + CoA <=> AMP + Diphosphate + Acetyl-CoA (R00235, EC 6.2.1.1). Catalysed by acetyl-CoA synthetase: A5892_16010.
